A KEGG organism pathway
Organism: Shinella sp. HZN7 (Prokaryotes > Bacteria > Alphaproteobacteria > Shinella)
Derived from the reference map by orthology, which does not show that the pathway is active here.

[Reactions]
  4-Methylcatechol => 3-Methyl-cis,cis-hexadienedioate. 4-Methylcatechol + Oxygen <=> 3-Methyl-cis,cis-hexadienedioate (R05299, EC 1.13.11.1). Catalysed by catechol 1,2-dioxygenase: shn_22480.
  3-Methyl-cis,cis-hexadienedioate => 4-Methylmuconolactone. 4-Methylmuconolactone <=> 3-Methyl-cis,cis-hexadienedioate (R05300, EC 5.5.1.1). Catalysed by muconate cycloisomerase: shn_28810.
  3-Methyl-cis,cis-hexadienedioate <=> 3-Methylmuconolactone (R09229, EC 5.5.1.1). Catalysed by muconate cycloisomerase: shn_28810.
  3-Chloro-2-methyldienelactone => 3-Chloro-2-methylmaleylacetate. 3-Chloro-2-methyldienelactone + H2O <=> 3-Chloro-2-methylmaleylacetate (R09220, EC 3.1.1.45). Catalysed by carboxymethylenebutenolidase: shn_03475.
  2-Chloro-5-methyl-cis-dienelactone => 2-Chloro-5-methylmaleylacetate. 2-Chloro-5-methyl-cis-dienelactone + H2O <=> 2-Chloro-5-methylmaleylacetate (R09222, EC 3.1.1.45). Catalysed by carboxymethylenebutenolidase: shn_03475.
  2-Chloro-5-methylmaleylacetate => 5-Methylmaleylacetate. 2-Chloro-5-methylmaleylacetate + NADH + H+ <=> 5-Methylmaleylacetate + NAD+ + Hydrochloric acid (R09223, EC 1.3.1.32). Catalysed by maleylacetate reductase: shn_17055.
  5-Methylmaleylacetate => 2-Methyl-3-oxoadipate. 5-Methylmaleylacetate + NADH + H+ <=> 2-Methyl-3-oxoadipate + NAD+ (R09224, EC 1.3.1.32). Catalysed by maleylacetate reductase: shn_17055.

This pathway is Toluene degradation - Shinella sp. HZN7.
KEGG pathway shz00623
Class: Metabolism > Xenobiotics biodegradation and metabolism
